Organism: Homo sapiens

Components:
1. FANCG (Fanconi anemia group G protein, UniProt O15287)
2. FANCA (Fanconi anemia group A protein, UniProt O15360)
3. POU2F2 (POU domain, class 2, transcription factor 2, UniProt P09086)
4. FAAP20 (Fanconi anemia core complex-associated protein 20, UniProt Q6NZ36)
5. MRI1 (Methylthioribose-1-phosphate isomerase, UniProt Q9BV20)

hu.MAP: huMAP3_14408.1
Evidence: machine learning method evidence used in automatic assertion (ECO:0008004)

Complex: Predicted complex FAAP20-FANCA-FANCG-MRI1 and others
Complex Portal accession: CPX-12068